Organism: Dioscorea dumetorum
Source: MapMan bin assignment (PLAZA 5.0)

Genes assigned to this bin (11):
DDU274G0156 DDU791G0004 DDU791G0006 DDU791G0025 DDU791G0029 DDU791G0037 DDU801G0057 DDU801G0235 DDU801G0281 DDU801G0376 DDU801G0494

MapMan bin: Secondary metabolism > phenolics > flavonoid biosynthesis > dihydroflavonols > flavonoid 3'-hydroxylase
Identifier: 9.2.2.5.1
Parent bin: Secondary metabolism > phenolics > flavonoid biosynthesis > dihydroflavonols
